GDP-L-fucose biosynthesis via de novo pathway in Leptospira santarosai str. MOR084

Class: Nucleotide-sugar biosynthesis. Proteins placed by automatic annotation (unreviewed entries).

Sub-pathway: GDP-L-fucose from GDP-alpha-D-mannose
Step 2 of 2: GDP-L-fucose synthase (EC 1.1.1.271). Genes: fcl (LEP1GSC179_1592, A0A0E2BHC4)
  GDP-beta-L-fucose + NADP(+) = GDP-4-dehydro-alpha-D-rhamnose + NADPH + H(+) [RHEA:18885]
